Organism: Candidatus Xianfuyuplasma coldseepsis. Proteins placed by automatic annotation (unreviewed entries).

Sub-pathway: 5-amino-1-(5-phospho-D-ribosyl)imidazole-4-carboxamide from 5-amino-1-(5-phospho-D-ribosyl)imidazole-4-carboxylate
Step 2 of 2: adenylosuccinate lyase (EC 4.3.2.2). Genes: purB (G4Z02_03860, A0A7L7KSK1)
  N(6)-(1,2-dicarboxyethyl)-AMP = fumarate + AMP [RHEA:16853]
  (2S)-2-[5-amino-1-(5-phospho-beta-D-ribosyl)imidazole-4-carboxamido]succinate = 5-amino-1-(5-phospho-beta-D-ribosyl)imidazole-4-carboxamide + fumarate [RHEA:23920]

Sub-pathway: IMP from 5-formamido-1-(5-phospho-D-ribosyl)imidazole-4-carboxamide
Step 1 of 1: IMP cyclohydrolase (EC 3.5.4.10); phosphoribosylaminoimidazolecarboxamide formyltransferase (EC 2.1.2.3). Genes: purH (G4Z02_04565, A0A7L7KQP4)
  IMP + H2O = 5-formamido-1-(5-phospho-D-ribosyl)imidazole-4-carboxamide [RHEA:18445]
  (6R)-10-formyltetrahydrofolate + 5-amino-1-(5-phospho-beta-D-ribosyl)imidazole-4-carboxamide = 5-formamido-1-(5-phospho-D-ribosyl)imidazole-4-carboxamide + (6S)-5,6,7,8-tetrahydrofolate [RHEA:22192]

Pathway: IMP biosynthesis via de novo pathway (purine metabolism) in Candidatus Xianfuyuplasma coldseepsis.
